Glutamine biosynthesis in Methylogaea oryzae E10

Genome GCF_019669985.1 (Gammaproteobacteria); 5 of 6 orthologous groups present.

- GlnA, Glutamine synthetase (COG0174; EC 6.3.1.2): K5607_RS11920 (WP_221047125.1, 469 aa)
  L-glutamate + NH4(+) + ATP = L-glutamine + ADP + phosphate + H(+)
- GltB1, Glutamate synthase domain 1 (COG0067; EC 1.4.1.13): K5607_RS10705 (WP_221047002.1, 1543 aa)
  2 L-glutamate + NADP(+) = L-glutamine + 2-oxoglutarate + NADPH + H(+)
- GltB2, Glutamate synthase domain 2 (COG0069; EC 1.4.1.13): K5607_RS10705 (WP_221047002.1, 1543 aa)
  2 L-glutamate + NADP(+) = L-glutamine + 2-oxoglutarate + NADPH + H(+)
- GltB3, Glutamate synthase domain 3 (COG0070; EC 1.4.1.13): K5607_RS10705 (WP_221047002.1, 1543 aa)
  2 L-glutamate + NADP(+) = L-glutamine + 2-oxoglutarate + NADPH + H(+)
- GltD, NADPH-dependent glutamate synthase small chain (COG0493; EC 1.4.1.13): K5607_RS04110 (WP_221048289.1, 546 aa), K5607_RS10710 (WP_054773330.1, 479 aa)
  2 L-glutamate + NADP(+) = L-glutamine + 2-oxoglutarate + NADPH + H(+)
Not found in this genome: GdhA (COG0334)
